Biotin biosynthesis in Streptomyces violaceusniger

Class: Cofactor biosynthesis. Proteins placed by automatic annotation (unreviewed entries).

Sub-pathway: biotin from 7,8-diaminononanoate
Step 1 of 2: dethiobiotin synthase (EC 6.3.3.3). Genes: bioD (SVIO_091970, A0A4D4LE07)
  (7R,8S)-7,8-diammoniononanoate + CO2 + ATP = (4R,5S)-dethiobiotin + ADP + phosphate + 3 H(+) [RHEA:15805]
Step 2 of 2: biotin synthase (EC 2.8.1.6). Genes: bioB (SVIO_092000, A0A4D4LJJ7)
  (4R,5S)-dethiobiotin + (sulfur carrier)-SH + 2 reduced [2Fe-2S]-[ferredoxin] + 2 S-adenosyl-L-methionine = (sulfur carrier)-H + biotin + 2 5'-deoxyadenosine + 2 L-methionine + 2 oxidized [2Fe-2S]-[ferredoxin] [RHEA:22060]
